Cellular respiration > glycolysis > cytosolic glycolysis > glyceraldehyde 3-phosphate dehydrogenase activities
Malus domestica, MapMan bin assignment (PLAZA 5.0)

Identifier: 2.1.1.4
Parent bin: Cellular respiration > glycolysis > cytosolic glycolysis
Child terms with annotated genes: Cellular respiration > glycolysis > cytosolic glycolysis > glyceraldehyde 3-phosphate dehydrogenase activities > NAD-dependent glyceraldehyde 3-phosphate dehydrogenase (5); Cellular respiration > glycolysis > cytosolic glycolysis > glyceraldehyde 3-phosphate dehydrogenase activities > NADP-dependent glyceraldehyde 3-phosphate dehydrogenase (2)

Cellular respiration > glycolysis > cytosolic glycolysis > glyceraldehyde 3-phosphate dehydrogenase activities > NAD-dependent glyceraldehyde 3-phosphate dehydrogenase (5):
MD06G1148800, MD09G1016900, MD13G1111500, MD16G1111100, MD17G1017300

Cellular respiration > glycolysis > cytosolic glycolysis > glyceraldehyde 3-phosphate dehydrogenase activities > NADP-dependent glyceraldehyde 3-phosphate dehydrogenase (2):
MD02G1009300, MD15G1154800
